Organism: Capsicum annuum
Source: MapMan bin assignment (PLAZA 5.0)

Genes assigned to this bin (1):
- CAN.G630.56

MapMan bin: DNA damage response > nucleotide excision repair (NER) > multi-functional TFIIh complex > core module > subunit TFB5
Identifier: 14.6.3.2.7
Parent bin: DNA damage response > nucleotide excision repair (NER) > multi-functional TFIIh complex > core module
